L-carnitine degradation III in Paragemmobacter aquarius
Subsystem of Gemmobacter-aquarius (paromita98/RECONSTRUCTION-OF-GENOME-SCALE-METABOLIC-MODEL), a genome-scale metabolic model of Paragemmobacter aquarius. It holds 5 reactions and 14 genes.

- NAD + L-Malate → CO2 + Pyruvate + NADH in the cytosol. (S)-malate:NAD+ oxidoreductase (decarboxylating) (EC 1.1.1.38), encoded by NZ_CP028918_1_2770724_2771890.
- H+ + Oxaloacetate → CO2 + Pyruvate in the cytosol. oxaloacetate carboxy-lyase (pyruvate-forming) (EC 1.1.1.40), encoded by NZ_CP028918_1_889833_886393 or NZ_CP028918_1_2770679_2771884.
- H2O + NADP + Acetaldehyde → 2 H+ + NADPH + Acetate in the cytosol. Acetaldehyde:NADP+ oxidoreductase (EC 1.2.1.4), encoded by NZ_CP028918_1_1433937_1432510 or NZ_CP028918_1_2025767_2024346 or NZ_CP028918_1_2453730_2452324 or NZ_CP028918_1_3376311_3377729 or NZ_CP028918_1_473640_475070 or NZ_CP028918_1_498125_499561 or NZ_CP028918_1_542245_540866 or NZ_CP028918_1_722576_724012.
- NAD + Carnitine ⇌ H+ + NADH + 3-Dehydrocarnitine in the cytosol. Carnitine:NAD+ 3-oxidoreductase (EC 1.1.1.108), encoded by NZ_CP028918_1_3254420_3253026.
- H2O + NADP + 6-Oxohexanoate ⇌ 2 H+ + NADPH + Adipate in the cytosol. 6-Oxohexanoate:NADP oxidoreductase (EC 1.2.1.4), encoded by NZ_CP028918_1_1433931_1432528 or NZ_CP028918_1_2453730_2452324 or NZ_CP028918_1_473640_475070 or NZ_CP028918_1_498095_499534 or NZ_CP028918_1_722576_724012.

Genes: NZ_CP028918_1_2770724_2771890, NZ_CP028918_1_889833_886393, NZ_CP028918_1_2770679_2771884, NZ_CP028918_1_1433937_1432510, NZ_CP028918_1_2025767_2024346, NZ_CP028918_1_2453730_2452324, NZ_CP028918_1_3376311_3377729, NZ_CP028918_1_473640_475070, NZ_CP028918_1_498125_499561, NZ_CP028918_1_542245_540866, NZ_CP028918_1_722576_724012, NZ_CP028918_1_3254420_3253026, NZ_CP028918_1_1433931_1432528, NZ_CP028918_1_498095_499534